# L-Lactaldehyde Degradation (Aerobic) (SMP0359993)

Organism: Campylobacter showae CSUNSWCD
Category: Metabolite Pathway / Metabolic
Propagated by homology from SMP0002085

## Compounds and other labels in the diagram
(S)-lactaldehyde; Hydrogen Ion; L-Lactic acid; NAD; NADH; oxidized electron acceptor; Pyruvic acid; reduced electron acceptor; Rhamnose; Water

## Summary
(S)-lactaldehyde is derived from degradation of L-fucose and rhamnose. (S)-lactaldehyde is converted to lactic acid by lactaldehyde dehydrogenase with NAD as cofactor. L-lactate dehydrogenase dehydrogenates lactic acid to pyruvic acid for the pathway of glycolysis and pyruvate dehydrogenase.